Carbohydrate-active enzymes of one genome, by CAZy family (locus or protein name [GenBank protein]).
Glycoside Hydrolases (GH) in 49 proteins; GlycosylTransferases (GT) in 47 proteins; Carbohydrate Esterases (CE) in 3 proteins; Carbohydrate-Binding Modules (CBM) in 12 proteins

GH1 (2): AU86_07915 [AHQ43118.1]; AU86_02220 [AML83669.1]
GH3 (2): AU86_18745 [AHQ44833.1]; AU86_13305 [AML83549.1]
GH4 (2): AU86_18410 [AHQ44776.1]; AU86_14725 [AHQ44201.1]
GH8 (1): AU86_17380 [AHQ44611.1]
GH13 (4): AU86_05615 [AHQ42755.1]; AU86_09270 [AHQ43319.1]; AU86_17680 (MalS) [AHQ44658.1]; AU86_17195 [AML83471.1]
GH18+CBM5 (1): AU86_02345 [AHQ42269.1]
GH19 (1): AU86_21780 (fragment) [AHQ45289.1]
GH19+CBM73 (1): AU86_07010 [AHQ42982.1]
GH23 (5): AU86_04840 [AHQ42639.1]; AU86_22235 (EmtA) [AHQ45356.1]; AU86_15360 [AHQ44295.1]; AU86_20935 [AHQ45168.1]; AU86_11550 (MltC) [AHQ43698.1]
GH23+CBM50+CBM50 (1): AU86_23965 (MltD) [AHQ45616.1]
GH24 (4): AU86_01265 [AHQ42097.1]; AU86_14570 (fragment) [AHQ44176.1]; AU86_25770 (fragment) [AHQ45867.1]; AU86_10495 [AML83481.1]
GH31 (3): AU86_02480 [AHQ42291.1]; AU86_19115 [AHQ44887.1]; AU86_06470 [AML83752.1]
GH33 (1): AU86_18000 [AHQ44709.1]
GH37 (2): AU86_22220 (TreA) [AHQ45353.1]; AU86_14560 (TreF) [AHQ44174.1]
GH43 (1): AU86_08265 [AHQ43172.1]
GH73 (2): AU86_17670 [AHQ44657.1]; AU86_13150 (FlgJ) [AHQ43944.1]
GH77 (1): AU86_22080 (MalQ) [AHQ45333.1]
GH102 (1): AU86_01860 (MltA) [AHQ42191.1]
GH103 (1): AU86_15105 [AHQ44248.1]
GH105 (1): AU86_07440 [AHQ43052.1]
GH108 (2): AU86_02335 [AHQ42267.1]; AU86_10790 [AHQ43577.1]
GH127 (1): AU86_17760 [AHQ44671.1]
GH186 (2): AU86_12970 (MdoG) [AML83556.1]; AU86_00915 (MdoD) [AHQ42041.1]
GHnc (2): AU86_08035 [AHQ43136.1]; AU86_09050 [AHQ43291.1]
GT1 (1): AU86_01435 [AHQ42125.1]
GT2 (10): AU86_17930 [AHQ44698.1]; AU86_24770 [AHQ45732.1]; AU86_13440 [AHQ43992.1]; AU86_12975 [AHQ43916.1]; AU86_24790 [AHQ45735.1]; AU86_17390 (BcsA) [AHQ44613.1]; AU86_19490 [AHQ44945.1]; AU86_20165 [AHQ45055.1]; AU86_25945 (short fragment) [AHQ45891.1]; AU86_26040 (fragment) [AHQ45904.1]
GT4 (7): AU86_24745 [AHQ45727.1]; AU86_24375 [AHQ45673.1]; AU86_17965 [AHQ44705.1]; AU86_06630 [AHQ42916.1]; AU86_06615 [AHQ42913.1]; AU86_26005 [AHQ45899.1]; AU86_13435 (fragment) [AHQ45928.1]
GT5 (1): AU86_14190 (GlgA) [AHQ44113.1]
GT8 (3): AU86_06640 (fragment) [AHQ42917.1]; AU86_06635 [AML83748.1]; AU86_27120 [AML83747.1]
GT9 (3): AU86_17955 [AHQ44703.1]; AU86_17950 [AHQ44702.1]; AU86_06610 [AHQ42912.1]
GT19 (1): AU86_07030 (LpxB) [AHQ42986.1]
GT20 (1): AU86_07345 [AHQ43037.1]
GT26 (2): AU86_23790 (fragment) [AHQ45594.1]; AU86_27150 [AML83770.1]
GT28 (1): AU86_08385 (MurG) [AHQ43193.1]
GT30 (1): AU86_06605 [AHQ42911.1]
GT35 (3): AU86_22085 [AHQ45334.1]; AU86_14185 [AHQ44112.1]; AU86_22180 (fragment) [AHQ45932.1]
GT51 (4): AU86_13720 (MrcB) [AHQ44042.1]; AU86_16180 (MrcA) [AHQ44418.1]; AU86_03655 (MtgA) [AHQ42462.1]; AU86_04625 [AHQ42610.1]
GT56 (1): AU86_23775 [AHQ45592.1]
GT73 (1): AU86_25985 [AHQ45896.1]
GT83 (1): AU86_19475 (ArnT) [AHQ44942.1]
GT119 (2): AU86_08390 [AHQ43194.1]; AU86_08405 [AHQ43197.2]
GT120 (1): AU86_23780 [AHQ45593.1]
GT121 (1): AU86_17960 [AHQ44704.2]
GTnc (2): AU86_24780 [AHQ45733.1]; AU86_19625 [AHQ44967.1]
CE8 (1): AU86_00560 [AHQ41991.1]
CE9 (1): AU86_08660 (NagA) [AHQ43231.1]
CE11 (1): AU86_08355 (LpxC) [AHQ43187.1]
CBM34+GH13 (1): AU86_05885 [AHQ42798.1]
CBM48+GH13 (4): AU86_14205 [AHQ44116.1]; AU86_05610 [AHQ42754.1]; AU86_05620 [AHQ42756.1]; AU86_14200 [AHQ44115.1]
CBM50 (4): AU86_10660 [AHQ43553.1]; AU86_15605 (NlpD) [AHQ44337.1]; AU86_01555 [AHQ42143.1]; AU86_02145 [AML83885.1]

Name of this entry: Salmonella enterica subsp. enterica serovar Enteritidis str. SA20092320.